Organism: Micromonas commoda
Source: MapMan bin assignment (PLAZA 5.0)

Genes assigned to this bin (1):
- MCO05G205

MapMan bin: Protein biosynthesis > ribosome biogenesis > large ribosomal subunit (LSU) > LSU proteome > component RPL30
Identifier: 17.1.2.1.31
Parent bin: Protein biosynthesis > ribosome biogenesis > large ribosomal subunit (LSU) > LSU proteome
